Amino acid metabolism > amino acid degradation > gamma-aminobutyrate (GABA) > succinate formation > NAD-dependent succinic semialdehyde dehydrogenase
Physcomitrium patens, MapMan bin assignment (MapMan store resource 542)

Identifier: 4.6.2.2.1
Parent bin: Amino acid metabolism > amino acid degradation > gamma-aminobutyrate (GABA) > succinate formation

Genes assigned to this bin (4):
- pp3c26_10950v3.1
- pp3c26_10958v3.1
- pp3c6_27580v3.1
- pp3s58_320v3.1
